Organism: Sulfurivirga caldicuralii. Proteins placed by automatic annotation (unreviewed entries).

Sub-pathway: L-cysteine from L-serine
Step 2 of 2: cysteine synthase (EC 2.5.1.47). Genes: SAMN05443662_0856 (A0A1N6F095)
  O-acetyl-L-serine + hydrogen sulfide = L-cysteine + acetate [RHEA:14829]

Pathway: L-cysteine biosynthesis (amino-acid biosynthesis) in Sulfurivirga caldicuralii.
